L-serine biosynthesis in Chryseobacterium elymi

Class: Amino-acid biosynthesis. Proteins placed by automatic annotation (unreviewed entries).

Sub-pathway: L-serine from 3-phospho-D-glycerate
Step 2 of 3: phosphoserine transaminase (EC 2.6.1.52). Genes: serC (DRF60_09570, A0A3D9DLH5)
  O-phospho-L-serine + 2-oxoglutarate = 3-phosphooxypyruvate + L-glutamate [RHEA:14329]
  4-(phosphooxy)-L-threonine + 2-oxoglutarate = (R)-3-hydroxy-2-oxo-4-phosphooxybutanoate + L-glutamate [RHEA:16573]
